pyrimidine nucleobases salvage I

Organism: Micromonas pusilla CCMP1545
Source: MpusillaCyc enzyme list, placed on PMN pathways by enzyme name (computationally predicted pathway/genome database)

Reactions in order:
1. 5-phospho-α-D-ribose 1-diphosphate + uracil => diphosphate + UMP (EC 2.4.2.9; URACIL-PRIBOSYLTRANS-RXN)
   enzyme: uracil phosphoribosyltransferase, encoded by PM.C_160156, E_GW1.1.618.1

Genes (2): PM.C_160156, E_GW1.1.618.1

Identifier: PWY-7183
Synonyms: uracil salvage
Pathway class: Pyrimidine Nucleotide Salvage
Part of: superpathway of pyrimidine ribonucleosides salvage; superpathway of pyrimidine nucleobases salvage
Linked pathways: UMP -> UTP and CTP de novo biosynthesis
Evidence in the reference record: experimental

Summary (from the reference record of this pathway):
General Background The essential ribonucleoside triphosphates (UTP and CTP) can be synthesized either de novo (see superpathway of pyrimidine ribonucleotides de novo biosynthesis) or by utilizing free pyrimidine bases (uracil and cytosine) or their nucleosides (uridine and cytidine) by importing them from the environment. Both free bases and nucleosides can be imported into the cell by specialized transporters [PMID 8982282, 22616996, 22857534]. On the other hand, nucleotides (which are phosphorylated) can not be imported due to their negative charge, and thus can not be salvaged from the environment. Salvage is very important for many types of organisms and cells. Studies with the plant Arabidopsis thaliana showed that uracil salvage is necessary for early development [PMID 19563437] and that uridine salvage plays a crucial role in photoassimilate allocation and partioning [PMID 21828290]. The inability to salvage uracil caused a light-dependent dramatic pale-green to albino phenotype, dwarfism and the inability to produce viable progeny in loss-of-function mutants [PMID 19563437]. In mammals it is generally accepted that only the liver and kidney maintain de novo pyrimidine and purine synthesis, and supply other tissues and organs, including the brain, with pyrimidine nucleosides (mainly uridine) and purine nucleosides and bases for nucleotide synthesis [PMID 11782482, 15772079, 16769123]. Any of the pyrimidine bases and pyrimidine nucleosides can in theory serve as a total source of pyrimidine for ribonucleoside triphosphates biosynthesis (and subsequently for deoxyribonucleoside triphosphates synthesis). It is well documented that yeast prefer to salvage nucleobases, while animals prefer the salvage of nucleosides. About This Pathway The key enzyme in the salvage of the pyrimidine nucleobase uracil is uracil phosphoribosyltransferase (UPRT) (EC 2.4.2.9), which transfers a phosphoribosyl group from 5-phospho-α-D-ribose 1-diphosphate (PRPP) to uracil, generating UMP in a single step. The enzyme is found in archaea, bacteria, lower eukaryotes and plants [PMID 16660311, 216696, 2189783, 8856065, 11773618, 14658380]. This pathway was shown to be the major route for uracil salvage in potato tubers [PMID 12244448]. Mammals lack the enzyme, and thereby are unable to perform the one-step salvage of uracil [PMID 15685165] and are limited to recycling pyrimidine nucleosides via uridine kinases (see pyrimidine ribonucleosides salvage I). Some archaea, bacteria and lower eukaryotes that possess the enzyme cytosine deaminase (EC 3.5.4.1) are also able to salvage exogenously supplied cytosine by converting it to uracil (see pyrimidine nucleobases salvage II).
